Vitamin B6 metabolism in Yersinia kristensenii Y231
Subsystem of AGORA2 Yersinia kristensenii Y231, a genome-scale metabolic model of Yersinia kristensenii Y231, version 2.01. It holds 13 reactions and 10 genes.

1. Erythrose 4-phosphate dehydrogenase (E4PD), EC 1.2.1.72
   D-Erythrose 4-phosphate + Water + Nicotinamide adenine dinucleotide ⇌ 4-Phospho-D-erythronate + 2 proton + Nicotinamide adenine dinucleotide - reduced  (cytosol)
   Genes: (Yersinia_kristensenii_Y231__.RAST.CDS.136 or Yersinia_kristensenii_Y231__.RAST.CDS.611) or Yersinia_kristensenii_Y231__.RAST.CDS.3486

2. Erythronate 4-phosphate (4per) dehydrogenase (PERD), EC 1.1.1.290
   4-Phospho-D-erythronate + Nicotinamide adenine dinucleotide ⇌ proton + Nicotinamide adenine dinucleotide - reduced + 2-Oxo-3-hydroxy-4-phosphobutanoate  (cytosol)
   Genes: Yersinia_kristensenii_Y231__.RAST.CDS.3996

3. O-Phospho-4-hydroxy-L-threonine:2-oxoglutarate aminotransferase (OHPBAT), EC 2.6.1.52
   L-glutamate + 2-Oxo-3-hydroxy-4-phosphobutanoate ⇌ 2-Oxoglutarate + O-Phospho-4-hydroxy-L-threonine  (cytosol)
   Genes: Yersinia_kristensenii_Y231__.RAST.CDS.4212

4. 4-Hydroxy-L-threonine synthase (4HTHRS), EC 4.2.3.1
   Water + O-Phospho-4-hydroxy-L-threonine → 4-Hydroxy-L-threonine + hydrogenphosphate  (cytosol)
   Genes: Yersinia_kristensenii_Y231__.RAST.CDS.1915

5. NAD-dependent threonine 4-phosphate dehydrogenase (PHTHRDH), EC 1.1.1.262
   Nicotinamide adenine dinucleotide + O-Phospho-4-hydroxy-L-threonine ⇌ 2-Amino-3-oxo-4-phosphonooxybutyrate + proton + Nicotinamide adenine dinucleotide - reduced  (cytosol)
   Genes: Yersinia_kristensenii_Y231__.RAST.CDS.1883

6. pyridoxine 5-phosphate synthase (PDX5PSYN), EC 2.6.99.2
   3-Amino-2-oxopropyl phosphate + 1-deoxy-D-xylulose 5-phosphate → 2 Water + proton + Pyridoxine 5-phosphate + hydrogenphosphate  (cytosol)
   Genes: Yersinia_kristensenii_Y231__.RAST.CDS.1555

7. Pyridoxine 5-Phosphate Oxidase (PDX5PO), EC 1.4.3.5
   O2 + Pyridoxine 5-phosphate → Hydrogen peroxide + Pyridoxal 5-phosphate  (cytosol)
   Genes: Yersinia_kristensenii_Y231__.RAST.CDS.342

8. pyridoxine 5-phosphate oxidase (anaerboic (PDX5PO2), EC 1.4.3.5
   Nicotinamide adenine dinucleotide + Pyridoxine 5-phosphate → proton + Nicotinamide adenine dinucleotide - reduced + Pyridoxal 5-phosphate  (cytosol)

9. Pyridoxine biosynthesis glutamine amidotransferase (PLPS), EC 2.4.2.-
   Glyceraldehyde 3-phosphate + L-glutamine + D-ribulose 5-phosphate(2-) → L-glutamate + 3 Water + proton + hydrogenphosphate + Pyridoxal 5-phosphate  (cytosol)

10. Pyridoxamine Kinase (PYDAMK), EC 2.7.1.35
   ATP + Pyridoxamine → ADP + proton + Pyridoxamine 5-phosphate  (cytosol)
   Genes: Yersinia_kristensenii_Y231__.RAST.CDS.344

11. Pyridoxamine 5-Phosphate Oxidase (PYAM5POr), EC 1.4.3.5
   Water + O2 + Pyridoxamine 5-phosphate → Hydrogen peroxide + Ammonium + Pyridoxal 5-phosphate  (cytosol)
   Genes: Yersinia_kristensenii_Y231__.RAST.CDS.342

12. Pyridoxal Kinase (PYDXK), EC 2.7.1.35
   ATP + Pyridoxal → ADP + proton + Pyridoxal 5-phosphate  (cytosol)
   Genes: Yersinia_kristensenii_Y231__.RAST.CDS.344

13. Pyridoxine Kinase (PYDXNK), EC 2.7.1.35
   ATP + Pyridoxine → ADP + proton + Pyridoxine 5-phosphate  (cytosol)
   Genes: Yersinia_kristensenii_Y231__.RAST.CDS.344

Genes: Yersinia_kristensenii_Y231__.RAST.CDS.1915, Yersinia_kristensenii_Y231__.RAST.CDS.136, Yersinia_kristensenii_Y231__.RAST.CDS.611, Yersinia_kristensenii_Y231__.RAST.CDS.3486, Yersinia_kristensenii_Y231__.RAST.CDS.4212, Yersinia_kristensenii_Y231__.RAST.CDS.342, Yersinia_kristensenii_Y231__.RAST.CDS.1555, Yersinia_kristensenii_Y231__.RAST.CDS.3996, Yersinia_kristensenii_Y231__.RAST.CDS.1883, Yersinia_kristensenii_Y231__.RAST.CDS.344